A KEGG organism pathway
Organism: Metarhizium brunneum (Eukaryotes > Fungi > Ascomycetes > Sordariomycetes)
Genes are placed on KEGG's reference pathway by orthology. The organism may not use every step.

Interactions and regulation (reference wiring, genes placed by orthology):
* G6M90_00g014210 binds mug89.
* G6M90_00g014210 changes state to Phosphatidylserine.
* PPS1 inhibits MAPK.
* MAPK indirectly induces expression of SERCA.
* G6M90_00g086310/G6M90_00g091830 changes state to L-Arginine.
* VPS11 group (VPS11, G6M90_00g056550, vps18, Vps33a, vam6, VPS41) binds G6M90_00g062830.

Genes:
* fes-1 (26237872): ubiquinol-cytochrome c reductase iron-sulfur subunit [K00411; EC 7.1.1.8]
* G6M90_00g060590 (26243040): lysosomal acid lipase/cholesteryl ester hydrolase [K01052; EC 3.1.1.13]
* arg (26238063): arginase [K01476; EC 3.5.3.1]
* aga-1 (26240364): arginase [K01476; EC 3.5.3.1]
* G6M90_00g030010 (26247472): arginase [K01476; EC 3.5.3.1]
* spe-1 (26237999): ornithine decarboxylase [K01581; EC 4.1.1.17]
* MAPK (26240172): mitogen-activated protein kinase 1/3 [K04371; EC 2.7.11.24]
* RAC1 (26245506): Ras-related C3 botulinum toxin substrate 1 [K04392]
* HOG1 (26237523): p38 MAP kinase [K04441; EC 2.7.11.24]
* PPS1 (26239159): dual specificity protein phosphatase [K04459; EC 3.1.3.16, 3.1.3.48]
* LCB5 (26243221): sphingosine kinase [K04718; EC 2.7.1.91]
* SERCA (26241044): P-type Ca2+ transporter type 2A [K05853; EC 7.2.2.10]
* G6M90_00g062830 (26244548): Ras-related protein Rab-7A [K07897; EC 3.6.5.2]
* G6M90_00g014210 (26238545): phospholipid-transporting ATPase [K14802; EC 7.6.2.1]
* vps-39 (26244731): vacuolar protein sorting-associated protein 3 [K20177]
* VPS8 (26242893): vacuolar protein sorting-associated protein 8 [K20178]
* VPS11 (26243907): vacuolar protein sorting-associated protein 11 [K20179]
* G6M90_00g056550 (26242658): vacuolar protein sorting-associated protein 16 [K20180]
* vps18 (26244874): vacuolar protein sorting-associated protein 18 [K20181]
* Vps33a (26238693): vacuolar protein sorting-associated protein 33A [K20182]
* vam6 (26239116): Vam6/Vps39-like protein vacuolar protein sorting-associated protein 39 [K20183]
* VPS41 (26240330): vacuolar protein sorting-associated protein 41 [K20184]
* G6M90_00g086310 (26244997): solute carrier family 66 (lysosomal lysine-arginine transporter), member 1 [K23678]
* G6M90_00g091830 (26245296): solute carrier family 66 (lysosomal lysine-arginine transporter), member 1 [K23678]
* mug89 (26238792): cell cycle control protein 50 [K26935]

The pathway described above: Efferocytosis - Metarhizium brunneum
KEGG pathway mbrn04148
Class: Cellular Processes > Transport and catabolism
